Organism: Cucumis melo
Source: PlantRegMap
Method: promoter scan with the factor's binding motif, no further support

Genes with the motif in their promoter (115):
MELO3C007317 MELO3C011081 MELO3C023892 MELO3C015746 MELO3C026511 MELO3C020689 MELO3C016429 MELO3C006898 MELO3C009509 MELO3C024836 MELO3C006282 MELO3C025230 MELO3C018049 MELO3C005267 MELO3C016644 MELO3C009333 MELO3C004151 MELO3C003175 MELO3C002074 MELO3C020040 MELO3C015329 MELO3C013143 MELO3C014679 MELO3C000014 MELO3C008421
MELO3C005151 MELO3C004631 MELO3C005750 MELO3C000001 MELO3C024807 MELO3C008536 MELO3C018109 MELO3C006597 MELO3C003511 MELO3C015817 MELO3C018377 MELO3C019022 MELO3C011952 MELO3C021753 MELO3C008425 MELO3C022800 MELO3C010432 MELO3C016998 MELO3C004538 MELO3C018384 MELO3C006989 MELO3C015925 MELO3C020155 MELO3C026640 MELO3C004873
MELO3C018903 MELO3C018918 MELO3C012615 MELO3C011023 MELO3C021204 MELO3C021786 MELO3C012001 MELO3C027142 MELO3C000218 MELO3C020011 MELO3C004288 MELO3C016639 MELO3C022631 MELO3C006290 MELO3C004930 MELO3C007605 MELO3C023606 MELO3C004428 MELO3C000163 MELO3C024947 MELO3C013327 MELO3C014853 MELO3C015632 MELO3C002730 MELO3C015870
MELO3C008837 MELO3C014791 MELO3C016834 MELO3C021904 MELO3C016684 MELO3C011555 MELO3C023201 MELO3C013107 MELO3C018254 MELO3C018148 MELO3C027228 MELO3C014906 MELO3C025030 MELO3C016153 MELO3C008949 MELO3C016054 MELO3C004215 MELO3C011875 MELO3C025470 MELO3C008414 MELO3C015259 MELO3C009195 MELO3C015934 MELO3C001947 MELO3C005439
MELO3C009634 MELO3C019147 MELO3C012795 MELO3C010683 MELO3C010556 MELO3C018215 MELO3C013223 MELO3C006740 MELO3C010290 MELO3C012900 MELO3C010931 MELO3C023829 MELO3C024983 MELO3C014639 MELO3C009667

Regulon: MELO3C007640 targets
